Organism: Homo sapiens
Modification: phosphorylation
Evidence: text mining, prediction, high-throughput screens or automatic expansion of pathway diagrams; not curated as such by hand; the effect may be indirect

Proteins and sites reported downstream:
STAT3: Tyr705 [Sparser; PMID 32767999]

Upstream protein: IL20
Protein name: Interleukin-20